MapMan bin: Vesicle trafficking > post-Golgi trafficking > target membrane fusion > membrane fusion complexes > Qc-type SNARE components > SYP7-group component
Species: Oryza brachyantha
Database: MapMan bin assignment (PLAZA 5.0)
Identifier: 22.3.5.1.4.3
Parent bin: Vesicle trafficking > post-Golgi trafficking > target membrane fusion > membrane fusion complexes > Qc-type SNARE components

Genes assigned to this bin (3):
- LOC102703422 (syntaxin-71-like)
- OB01G36010
- OB05G32660
